UMP biosynthesis via de novo pathway in Prosthecochloris vibrioformis

Class: Pyrimidine metabolism. Proteins placed by automatic annotation (unreviewed entries).

Sub-pathway: (S)-dihydroorotate from bicarbonate
Step 1 of 3: carbamoyl-phosphate synthase (glutamine-hydrolyzing) (EC 6.3.5.5); glutaminase (EC 3.5.1.2). Genes: carA (FGF68_00855, A0A5C4S3S0)
  hydrogencarbonate + L-glutamine + 2 ATP + H2O = carbamoyl phosphate + L-glutamate + 2 ADP + phosphate + 2 H(+) [RHEA:18633]
  L-glutamine + H2O = L-glutamate + NH4(+) [RHEA:15889]
Step 1 of 3: carbamoyl-phosphate synthase (glutamine-hydrolyzing) (EC 6.3.5.5); carbamoyl-phosphate synthase (ammonia) (EC 6.3.4.16). Genes: carB (FGF68_03200, A0A5C4S1A9)
  hydrogencarbonate + L-glutamine + 2 ATP + H2O = carbamoyl phosphate + L-glutamate + 2 ADP + phosphate + 2 H(+) [RHEA:18633]
  hydrogencarbonate + NH4(+) + 2 ATP = carbamoyl phosphate + 2 ADP + phosphate + 2 H(+) [RHEA:18029]
Step 2 of 3: aspartate carbamoyltransferase (EC 2.1.3.2). Genes: pyrB (FGF68_02540, A0A5C4S4K5)
  carbamoyl phosphate + L-aspartate = N-carbamoyl-L-aspartate + phosphate + H(+) [RHEA:20013]
Step 3 of 3: dihydroorotase (EC 3.5.2.3). Genes: pyrC (FGF68_05620, A0A5C4S1L0)
  (S)-dihydroorotate + H2O = N-carbamoyl-L-aspartate + H(+) [RHEA:24296]

Sub-pathway: UMP from orotate
Step 1 of 2: orotate phosphoribosyltransferase (EC 2.4.2.10). Genes: pyrE (FGF68_00690, A0A5C4S2L5)
  orotidine 5'-phosphate + diphosphate = orotate + 5-phospho-alpha-D-ribose 1-diphosphate [RHEA:10380]
Step 2 of 2: orotidine-5'-phosphate decarboxylase (EC 4.1.1.23). Genes: pyrF (FGF68_07240, A0A5C4RZF4)
  orotidine 5'-phosphate + H(+) = UMP + CO2 [RHEA:11596]

Not placed at a step:
Member. Genes: pyrD (FGF68_03110, A0A5C4S262)
  (S)-dihydroorotate + A = orotate + AH2 [RHEA:18073]
Other members. Genes: FGF68_00540 (A0A5C4S3H9)
